Organism: Carica papaya
Source: MapMan bin assignment (PLAZA 5.0)

Scaffold protein (1):
Cpa.g.sc72.2

Scaffold protein (2):
Cpa.g.sc30.41, Cpa.g.c34934.1

Scaffold protein (1):
Cpa.g.sc23.132

Redox-dependent regulator (1):
Cpa.g.sc1003.1

MapMan bin: Coenzyme metabolism > iron-sulfur cluster assembly machinery > plastidial SUF system > transfer phase
Identifier: 7.11.1.2
Parent bin: Coenzyme metabolism > iron-sulfur cluster assembly machinery > plastidial SUF system
Child terms with annotated genes: Coenzyme metabolism > iron-sulfur cluster assembly machinery > plastidial SUF system > transfer phase > scaffold protein (SUF-A) (1); Coenzyme metabolism > iron-sulfur cluster assembly machinery > plastidial SUF system > transfer phase > scaffold protein (NFU1/2/3) (2); Coenzyme metabolism > iron-sulfur cluster assembly machinery > plastidial SUF system > transfer phase > scaffold protein (HCF101) (1); Coenzyme metabolism > iron-sulfur cluster assembly machinery > plastidial SUF system > transfer phase > redox-dependent regulator (BolA2) (1)
